UMP biosynthesis via salvage pathway in Rhinopithecus bieti

Class: Pyrimidine metabolism. Proteins placed by automatic annotation (unreviewed entries).

Sub-pathway: UMP from uridine
Step 1 of 1: uridine/cytidine kinase (EC 2.7.1.48). Genes: ENSRBIG00000023390.1 (A0A2K6K1P1), ENSRBIG00000029355.1 (A0A2K6KIB2)
  uridine + ATP = UMP + ADP + H(+) [RHEA:16825]
  cytidine + ATP = CMP + ADP + H(+) [RHEA:24674]
Step 1 of 1: uridine/cytidine kinase (EC 2.7.1.48). Genes: ENSRBIG00000029355.1 (A0A2K6KIC1)
  cytidine + ATP = CMP + ADP + H(+) [RHEA:24674]
  uridine + ATP = UMP + ADP + H(+) [RHEA:16825]

Sub-pathway: uracil from uridine (phosphorylase route)
Step 1 of 1: uridine phosphorylase (EC 2.4.2.3); pyrimidine-nucleoside phosphorylase (EC 2.4.2.2). Genes: ENSRBIG00000038996.1 (A0A2K6M3B2)
  uridine + phosphate = alpha-D-ribose 1-phosphate + uracil [RHEA:24388]
  2'-deoxyuridine + phosphate = 2-deoxy-alpha-D-ribose 1-phosphate + uracil [RHEA:22824]
